AMP biosynthesis via salvage pathway in Natronorubrum halalkaliphilum

Class: Purine metabolism. Proteins placed by automatic annotation (unreviewed entries).

Sub-pathway: AMP from ADP
Step 1 of 1: adenylate kinase (EC 2.7.4.3). Genes: adk (GS429_08900, A0A6B0VLZ9)
  AMP + ATP = 2 ADP [RHEA:12973]
